Organism: Trichechus manatus latirostris. Proteins placed by automatic annotation (unreviewed entries).

Member: cytochrome-c oxidase (EC 7.1.1.9). Genes: COX1 (A0A2Y9TL81)
  4 Fe(II)-[cytochrome c] + O2 + 8 H(+)(in) = 4 Fe(III)-[cytochrome c] + 2 H2O + 4 H(+)(out) [RHEA:11436]
Other members. Genes: LOC101346963 (A0A2Y9D9L8), LOC101354643 (A0A2Y9DA11), LOC101345533 (A0A2Y9DHX5), LOC101351241 (A0A2Y9DN70), LOC101358762 (A0A2Y9DQK1), LOC101347679 (A0A2Y9DQS8), LOC101358698 (A0A2Y9E4F4), LOC101353725 (A0A2Y9EC87), LOC101357118 (A0A2Y9R1S0), LOC101355622 (A0A2Y9R856), LOC111821449 (A0A2Y9RJW7), LOC111821885 (A0A2Y9RQ53)

Pathway: oxidative phosphorylation (energy metabolism) in Trichechus manatus latirostris.
